GSPT1: predicted functional interactions
Reactome functional interaction network. Organism: Homo sapiens.

GSPT1 has a predicted functional interaction (classifier score) with ABCE1 (0.96), EEF2 (0.97), EIF2S1 (0.99), EIF2S2 (0.98), EIF2S3 (0.98), EIF2S3B (0.89), EIF3A (0.90), EIF3C (0.90), EIF3CL (0.89), EIF3G (0.89), EIF3J (0.89), EIF4A1 (0.97), EIF4E (0.95), EIF4G3 (0.89), GFM1 (0.88), GSPT2 (0.96), HBS1L (0.93), IGF2BP3 (0.89), PABPC4 (0.90), PSMD6 (0.89), RACK1 (0.89), RPL26L1 (0.89), RPS27L (0.89).